A KEGG organism pathway
Organism: Nostoc sp. CENA543 (Prokaryotes > Bacteria > Cyanobacteriota > Nostoc)
Projected from a reference pathway through KEGG orthologs, so not all of it need apply to this organism.

Reactions:
  Oxaloacetate + Propanoyl-CoA <=> 2-Methylcitrate. 2-Methylcitrate + CoA <=> Propanoyl-CoA + Oxaloacetate + H2O (R00931, EC 2.3.3.5). Catalysed by 2-methylcitrate synthase: CLI64_28315.
  (Z)-But-2-ene-1,2,3-tricarboxylate <=> (2S,3R)-3-Hydroxybutane-1,2,3-tricarboxylate. (2S,3R)-3-Hydroxybutane-1,2,3-tricarboxylate <=> (Z)-But-2-ene-1,2,3-tricarboxylate + H2O (R04425, EC 4.2.1.99). Catalysed by aconitate hydratase 2 / 2-methylisocitrate dehydratase: acnB (CLI64_24315).
  Propanoyl-CoA <=> Propionyladenylate. Propionyladenylate + CoA <=> AMP + Propanoyl-CoA (R00926, EC 6.2.1.1). Catalysed by acetyl-CoA synthetase: acs (CLI64_20905).
  Propionyladenylate <=> Propanoate. ATP + Propanoate <=> Diphosphate + Propionyladenylate (R01354, EC 6.2.1.1). Catalysed by acetyl-CoA synthetase: acs.
  Enzyme N6-(dihydrolipoyl)lysine => Enzyme N6-(lipoyl)lysine. Enzyme N6-(dihydrolipoyl)lysine + NAD+ <=> Enzyme N6-(lipoyl)lysine + NADH + H+ (R07618, EC 1.8.1.4). Catalysed by dihydrolipoyl dehydrogenase: lpdA (CLI64_27970).
  Propanoate <=> Propanoyl phosphate. ATP + Propanoate <=> ADP + Propanoyl phosphate (R01353, EC 2.7.2.1). Catalysed by acetate kinase: CLI64_03175.
  beta-Alanine <=> 3-Oxopropanoate. beta-Alanine + 2-Oxoglutarate <=> 3-Oxopropanoate + L-Glutamate (R00908, EC 2.6.1.19). Catalysed by 4-aminobutyrate aminotransferase: CLI64_16565.
  Acetyl-CoA => Malonyl-CoA. ATP + Acetyl-CoA + HCO3- <=> ADP + Orthophosphate + Malonyl-CoA (R00742, EC 6.4.1.2). Catalysed by acetyl-CoA carboxylase, biotin carboxylase subunit: accC (CLI64_12805); acetyl-CoA carboxylase carboxyl transferase subunit alpha: CLI64_08845; acetyl-CoA carboxylase carboxyl transferase subunit beta: CLI64_22705; acetyl-CoA carboxylase biotin carboxyl carrier protein: accB (CLI64_04745).
  Succinate <=> Succinyl-CoA. ATP + Succinate + CoA <=> ADP + Orthophosphate + Succinyl-CoA (R00405, EC 6.2.1.5). Catalysed by succinyl-CoA synthetase alpha subunit: CLI64_18090; succinyl-CoA synthetase beta subunit: CLI64_18085.

Compounds on the reference map, across all species:
Acetyl-CoA; Oxaloacetate; Succinate; Thiamin diphosphate; Malonyl-CoA; Succinyl-CoA; beta-Alanine; Propanoyl-CoA; 2-Oxobutanoate; Glycerone phosphate; Propanoate; (S)-Lactate; 3-Oxopropanoate; (S)-Lactaldehyde; Propanal; Acrylic acid; Methylglyoxal; Propane-1,2-diol; (S)-Methylmalonyl-CoA; Propynoate; Lactoyl-CoA; Propenoyl-CoA; 3-Hydroxypropanoate; (R)-Methylmalonyl-CoA; Methylmalonate; 2-Methylcitrate; beta-Alanyl-CoA; Propanoyl phosphate; (Z)-But-2-ene-1,2,3-tricarboxylate; (2S,3R)-3-Hydroxybutane-1,2,3-tricarboxylate; Hydroxyacetone; 3-Hydroxypropionyl-CoA; Propane-1-ol; Propionyladenylate; 2-Hydroxybutanoic acid; 3-Oxopropionyl-CoA; (S)-Methylmalonate semialdehyde; Enzyme N6-(lipoyl)lysine; Enzyme N6-(dihydrolipoyl)lysine; 2-(alpha-Hydroxypropyl)thiamine diphosphate; Enzyme N6-(S-propyldihydrolipoyl)lysine; 2-Methyl-trans-aconitate

The pathway described above: Propanoate metabolism - Nostoc sp. CENA543
KEGG pathway noe00640
Class: Metabolism > Carbohydrate metabolism

Related pathways:
  Glycolysis / Gluconeogenesis; Citrate cycle (TCA cycle); Glycine, serine and threonine metabolism; Cysteine and methionine metabolism; Valine, leucine and isoleucine degradation; beta-Alanine metabolism; Pyruvate metabolism; C5-Branched dibasic acid metabolism; Pantothenate and CoA biosynthesis
